Rfx7
Organism: Mus musculus (translated from human by orthology)
Evidence: text mining, prediction, high-throughput screens or automatic expansion of pathway diagrams; not curated as such by hand
Identifier: F8VPJ6
Protein name: DNA-binding protein RFX7

Text-mined or predicted regulation:
Transcription factors without a cited paper, each regulates transcription of Rfx7: Cebpa, E2f1, Ets1, Foxa1, Foxp1, Hnf4a, Mitf, Spi1, Stat1, Tfap2c, Tp53 [PAZAR, DoRothEA confidence D]; Ctcf [ENCODE-proximal, PAZAR, DoRothEA confidence D]